L-arginine degradation via ADI pathway in Micromonospora rifamycinica

Class: Amino-acid degradation. Proteins placed by automatic annotation (unreviewed entries).

Sub-pathway: carbamoyl phosphate from L-arginine
Step 1 of 2: arginine deiminase (EC 3.5.3.6). Genes: arcA (GA0070623_3828, A0A1C5JU74)
  L-arginine + H2O = L-citrulline + NH4(+) [RHEA:19597]
